Glycolysis in Nipponia nippon

Class: Carbohydrate degradation. Proteins placed by automatic annotation (unreviewed entries).

Sub-pathway: D-glyceraldehyde 3-phosphate and glycerone phosphate from D-glucose
Step 1 of 4: hexokinase (EC 2.7.1.1); glucokinase (EC 2.7.1.2). Genes: Y956_10380 (A0A091UQ13), Y956_12773 (A0A091V4G3), Y956_12774 (A0A091W7D5)
  D-glucose + ATP = D-glucose 6-phosphate + ADP + H(+) [RHEA:17825]
  a D-hexose + ATP = a D-hexose 6-phosphate + ADP + H(+) [RHEA:22740]
  D-fructose + ATP = D-fructose 6-phosphate + ADP + H(+) [RHEA:16125]
Step 1 of 4: hexokinase (EC 2.7.1.1); glucokinase (EC 2.7.1.2); mannokinase (EC 2.7.1.7). Genes: Y956_04288 (A0A091VNS9)
  D-glucose + ATP = D-glucose 6-phosphate + ADP + H(+) [RHEA:17825]
  a D-hexose + ATP = a D-hexose 6-phosphate + ADP + H(+) [RHEA:22740]
  D-fructose + ATP = D-fructose 6-phosphate + ADP + H(+) [RHEA:16125]
  D-mannose + ATP = D-mannose 6-phosphate + ADP + H(+) [RHEA:11028]
Step 2 of 4: glucose-6-phosphate isomerase (EC 5.3.1.9). Genes: pgi (Y956_02624, A0A091W6T3)
  alpha-D-glucose 6-phosphate = beta-D-fructose 6-phosphate [RHEA:11816]
Step 3 of 4: 6-phosphofructokinase (EC 2.7.1.11). Genes: Y956_00138 (A0A091UNF5), Y956_12533 (A0A091UW54), Y956_15942 (A0A091VIW0), Y956_15943 (A0A091VK50)
  beta-D-fructose 6-phosphate + ATP = beta-D-fructose 1,6-bisphosphate + ADP + H(+) [RHEA:16109]
Step 4 of 4: fructose-bisphosphate aldolase (EC 4.1.2.13). Genes: Y956_14710 (A0A091V150)
  beta-D-fructose 1,6-bisphosphate = D-glyceraldehyde 3-phosphate + dihydroxyacetone phosphate [RHEA:14729]

Sub-pathway: D-glyceraldehyde 3-phosphate from glycerone phosphate
Step 1 of 1: triose-phosphate isomerase (EC 5.3.1.1); methylglyoxal synthase (EC 4.2.3.3). Genes: Y956_11792 (A0A091UR22)
  D-glyceraldehyde 3-phosphate = dihydroxyacetone phosphate [RHEA:18585]
  dihydroxyacetone phosphate = methylglyoxal + phosphate [RHEA:17937]

Sub-pathway: pyruvate from D-glyceraldehyde 3-phosphate
Step 1 of 5: glyceraldehyde-3-phosphate dehydrogenase (phosphorylating) (EC 1.2.1.12); glyceraldehyde-3-phosphate dehydrogenase (NAD(P)(+)) (phosphorylating) (EC 1.2.1.59). Genes: Y956_07949 (A0A091VMK7)
  D-glyceraldehyde 3-phosphate + phosphate + NAD(+) = (2R)-3-phospho-glyceroyl phosphate + NADH + H(+) [RHEA:10300]
  S-nitroso-L-cysteinyl-[GAPDH] + L-cysteinyl-[protein] = L-cysteinyl-[GAPDH] + S-nitroso-L-cysteinyl-[protein] [RHEA:66684]
Step 2 of 5: phosphoglycerate kinase (EC 2.7.2.3). Genes: Y956_12208 (A0A091UIS7)
  (2R)-3-phosphoglycerate + ATP = (2R)-3-phospho-glyceroyl phosphate + ADP [RHEA:14801]
Step 4 of 5: phosphopyruvate hydratase (EC 4.2.1.11). Genes: Y956_10704 (A0A091US73)
  (2R)-2-phosphoglycerate = phosphoenolpyruvate + H2O [RHEA:10164]
Step 5 of 5: pyruvate kinase (EC 2.7.1.40). Genes: Y956_05437 (A0A091WKF3)
  pyruvate + ATP = phosphoenolpyruvate + ADP + H(+) [RHEA:18157]

Not placed at a step:
Other members. Genes: Y956_07957 (A0A091UJ13), Y956_01385 (A0A091UNS4)
